Biotin biosynthesis in Parabacteroides gordonii MS-1 = DSM 23371

Class: Cofactor biosynthesis. Proteins placed by automatic annotation (unreviewed entries).

Sub-pathway: 7,8-diaminononanoate from 8-amino-7-oxononanoate (SAM route)
Step 1 of 1: adenosylmethionine--8-amino-7-oxononanoate transaminase (EC 2.6.1.62). Genes: bioA (HMPREF1536_03277, A0A0F5JEB0)
  (8S)-8-amino-7-oxononanoate + S-adenosyl-L-methionine = S-adenosyl-4-methylsulfanyl-2-oxobutanoate + (7R,8S)-7,8-diammoniononanoate [RHEA:16861]

Sub-pathway: biotin from 7,8-diaminononanoate
Step 1 of 2: dethiobiotin synthase (EC 6.3.3.3). Genes: bioD (HMPREF1536_03273, A0A0F5JDJ2)
  (7R,8S)-7,8-diammoniononanoate + CO2 + ATP = (4R,5S)-dethiobiotin + ADP + phosphate + 3 H(+) [RHEA:15805]
  (7R,8S)-8-amino-7-(carboxyamino)nonanoate + ATP = (4R,5S)-dethiobiotin + ADP + phosphate + H(+) [RHEA:63684]
Step 2 of 2: biotin synthase (EC 2.8.1.6). Genes: bioB (HMPREF1536_03278, A0A0F5JDJ6)
  (4R,5S)-dethiobiotin + (sulfur carrier)-SH + 2 reduced [2Fe-2S]-[ferredoxin] + 2 S-adenosyl-L-methionine = (sulfur carrier)-H + biotin + 2 5'-deoxyadenosine + 2 L-methionine + 2 oxidized [2Fe-2S]-[ferredoxin] [RHEA:22060]

Not placed at a step:
Member: malonyl-[acyl-carrier protein] O-methyltransferase (EC 2.1.1.197). Genes: bioC (HMPREF1536_03274, A0A0F5JDF1)
  malonyl-[ACP] + S-adenosyl-L-methionine = malonyl-[ACP] methyl ester + S-adenosyl-L-homocysteine [RHEA:17105]
